MapMan bin: RNA processing > messenger ribonucleoparticle (mRNP) export > TREX/THO mRNP trafficking complex > THO subcomplex > component THOC7
Species: Lactuca sativa
Database: MapMan bin assignment (PLAZA 5.0)
Identifier: 16.10.1.1.6
Parent bin: RNA processing > messenger ribonucleoparticle (mRNP) export > TREX/THO mRNP trafficking complex > THO subcomplex

Genes assigned to this bin (1):
- Lsat_1_v5_gn_1_93761
